# RNA processing > pre-mRNA splicing > U2-type-intron-specific major spliceosome > U2 small nuclear ribonucleoprotein particle (snRNP) > splicing factor 3A complex > component SF3A2

Organism: Allium sativum
Source: MapMan bin assignment (PLAZA 5.0)

Genes assigned to this bin (4):
Asa0G05356 Asa3G04089 Asa4G01239 Asa8G05048

Identifier: 16.2.1.2.3.2
Parent bin: RNA processing > pre-mRNA splicing > U2-type-intron-specific major spliceosome > U2 small nuclear ribonucleoprotein particle (snRNP) > splicing factor 3A complex
